Gemmobacter-aquarius (paromita98/RECONSTRUCTION-OF-GENOME-SCALE-METABOLIC-MODEL): aliphatic glucosinolate biosynthesis, side chain elongation cycle
Organism: Paragemmobacter aquarius
3 reactions and 1 gene.

- NAD + D-erythro-3-Methylmalate -> CO2 + NADH + 2-Oxobutyrate in the cytosol. (2R,3S)-3-methylmalate:NAD+ oxidoreductase (EC 1.1.1.85), encoded by NZ_CP028918_1_295787_296884.
- NAD + 3-Isopropylmalate <-> H+ + NADH + 2-isopropyl-3-oxosuccinate in the cytosol. 3-Isopropylmalate:NAD+ oxidoreductase (EC 1.1.1.85), encoded by NZ_CP028918_1_295787_296884.
- NAD + 3-Isopropylmalate -> CO2 + NADH + 4MOP in the cytosol. 3-isopropylmalate dehydrogenase (EC 1.1.1.85), encoded by NZ_CP028918_1_295787_296884.